Pathway: Inositol phosphate metabolism - Dehalococcoides sp. UCH007
KEGG pathway duc00562
Organism: Dehalococcoides sp. UCH007 (Prokaryotes > Bacteria > Chloroflexota > Dehalococcoides)
Derived from the reference map by orthology, which does not show that the pathway is active here.
Class: Metabolism > Carbohydrate metabolism

Reactions:
* Glycerone phosphate => D-Glyceraldehyde 3-phosphate. D-Glyceraldehyde 3-phosphate <=> Glycerone phosphate (R01015, EC 5.3.1.1). Catalysed by triosephosphate isomerase (TIM): tpiA (UCH007_06190).
* D-Glucose 6-phosphate <=> 1D-myo-Inositol 3-phosphate (R07324, EC 5.5.1.4). Catalysed by myo-inositol-1-phosphate synthase: UCH007_08180.
